NES: predicted functional interactions
Reactome functional interaction network. Organism: Homo sapiens.

NES has a predicted functional interaction (classifier score) with CDK5 (0.91).